Organism: Campylobacter hyointestinalis subsp. hyointestinalis LMG 9260
Category: Metabolite Pathway / Metabolic
Propagated by homology from SMP0000974

Description
The biosynthesis of isoprenoids starts with a D-glyceraldehyde 3-phosphate interacting with a hydrogen ion through a 1-deoxyxylulose-5-phosphate synthase resulting in a carbon dioxide and 1-Deoxy-D-xylulose. The latter compound then interacts with a hydrogen ion through a NADPH driven 1-deoxy-D-xylulose 5-phosphate reductoisomerase resulting in a NADP and a 2-C-methyl-D-erythritol 4-phosphate. The latter compound then interacts with a cytidine triphosphate and a hydrogen ion through a 4-diphosphocytidyl-2C-methyl-D-erythritol synthase resulting in a pyrophosphate and a 4-(cytidine 5'-diphospho)-2-C-methyl-D-erythritol. The latter compound is then phosphorylated through an ATP driven 4-diphosphocytidyl-2-C-methylerythritol kinase resulting in a release of an ADP, a hydrogen ion and a 2-phospho-4-(cytidine 5'-diphospho)-2-C-methyl-D-erythritol. The latter compound then interacts with a 2C-methyl-D-erythritol 2,4-cyclodiphosphate synthase resulting in the release of a 2-C-methyl-D-erythritol-2,4-cyclodiphosphate resulting in the release of a cytidine monophosphate and 2-C-methyl-D-erythritol-2,4-cyclodiphosphate. The latter compound then interacts with a reduced flavodoxin through a 1-hydroxy-2-methyl-2-(E)-butenyl 4-diphosphate synthase resulting in the release of a water molecule, a hydrogen ion, an oxidized flavodoxin and a 1-hydroxy-2-methyl-2-(E)-butenyl 4-diphosphate. The compound 1-hydroxy-2-methyl-2-(E)-butenyl 4-diphosphate can interact with an NADPH,a hydrogen ion through a 1-hydroxy-2-methyl-2-(E)-butenyl 4-diphosphate reductase resulting in a NADP, a water molecule and either a Dimethylallylpyrophosphate or a Isopentenyl pyrophosphate. These two last compounds can be are isomers that can be produced through a isopentenyl diphosphate isomerase. Dimethylallylpyrophosphate interacts with the isopentenyl pyrophosphate through a geranyl diphosphate synthase / farnesyl diphosphate synthase resulting in a pyrophosphate and a geranyl--PP. The latter compound interacts with a Isopentenyl pyrophosphate through a geranyl diphosphate synthase / farnesyl diphosphate synthase resulting in the release of a pyrophosphate and a farnesyl pyrophosphate. The latter compound interacts with isopentenyl pyrophosphate either through a undecaprenyl diphosphate synthase resulting in a release of a pyrophosphate and a di-trans,octa-cis-undecaprenyl diphosphate or through a octaprenyl diphosphate synthase resulting in a pyrophosphate and an octaprenyl diphosphate

Proteins
ATP synthase subunit alpha; Pyruvate dehydrogenase

Genes in the diagram
atpA

Compounds and other labels in the diagram
1-Deoxy-D-xylulose 5-phosphate; 1-hydroxy-2-methyl-2-(E)-butenyl 4-diphosphate;  2-C-Methyl-D-erythritol-2,4-cyclodiphosphate; 2-C-methyl-D-erythritol 4-phosphate; 2-phospho-4-(cytidine 5'-diphospho)-2-C-methyl-D-erythritol; 4-(cytidine 5'-diphospho)-2-C-methyl-D-erythritol; 4Fe-4S; Adenosine diphosphate; Adenosine triphosphate; an oxidized flavodoxin; Antigen; a reduced flavodoxin; Carbon dioxide; Cobalt; Cytidine monophosphate; Cytidine triphosphate; D-Glyceraldehyde 3-phosphate; di-trans,octa-cis-undecaprenyl diphosphate; Dimethylallylpyrophosphate; FAD; Farnesyl pyrophosphate; Geranyl-PP; Hydrogen Ion; Isopentenyl pyrophosphate; Magnesium; Manganese; NADH; NADP; NADPH; Octaprenyl diphosphate; Pyrophosphate; Water; Zinc (II) ion

Pathway: Secondary Metabolites: Methylerythritol Phosphate and Polyisoprenoid Biosynthesis (SMP0448462)